Folate transport and metabolism - Solea senegalensis (Senegalese sole)
KEGG pathway ssen04981
Organism: Solea senegalensis (Senegalese sole) (Eukaryotes > Animals > Fishes > other Teleostei)
The steps and any description are KEGG's general ones. This genome's genes are matched to them by orthology.
Class: Organismal Systems > Digestive system

Genes:
dhfr (122769776): dihydrofolate reductase [K00287; EC 1.5.1.3]
zgc:153031 (122775487): zgc:153031 [K00287; EC 1.5.1.3]
mthfd1b (122783447): C-1-tetrahydrofolate synthase, cytoplasmic [K00288; EC 1.5.1.5, 3.5.4.9, 6.3.4.3]
bhmt (122758689): betaine--homocysteine S-methyltransferase 1 [K00544; EC 2.1.1.5]
122769031: betaine--homocysteine S-methyltransferase 1-like [K00544; EC 2.1.1.5]
122769454: betaine--homocysteine S-methyltransferase 1-like [K00544; EC 2.1.1.5]
zgc:172121 (122781214): homocysteine S-methyltransferase 1 [K00547; EC 2.1.1.10]
mtr (122759402): methionine synthase [K00548; EC 2.1.1.13]
tyms (122781280): thymidylate synthase [K00560; EC 2.1.1.45]
shmt2 (122768295): serine hydroxymethyltransferase, mitochondrial [K00600; EC 2.1.2.1]
122776839: LOW QUALITY PROTEIN: serine hydroxymethyltransferase, mitochondrial-like [K00600; EC 2.1.2.1]
shmt1 (122785175): serine hydroxymethyltransferase, cytosolic [K00600; EC 2.1.2.1]
fpgs (122758539): folylpolyglutamate synthase, mitochondrial isoform X1 [K01930; EC 6.3.2.17]
mthfs (122772146): 5-formyltetrahydrofolate cyclo-ligase [K01934; EC 6.3.3.2]
122758686: ATP-binding cassette, subfamily C (CFTR/MRP), member 1 [K05665; EC 7.6.2.3]
abcc1 (122762285): ATP-binding cassette, subfamily C (CFTR/MRP), member 1 [K05665; EC 7.6.2.3]
abcc6a (122771570): ATP-binding cassette, subfamily C (CFTR/MRP), member 1 [K05665; EC 7.6.2.3]
abcc2 (122782149): ATP-binding cassette, subfamily C (CFTR/MRP), member 2 [K05666]
abcc3 (122759050): ATP-binding cassette, subfamily C (CFTR/MRP), member 3 [K05667]
abcc5 (122773545): ATP-binding cassette, subfamily C (CFTR/MRP), member 5 [K05668]
wu:fb13g09 (122778516): ATP-binding cassette, subfamily C (CFTR/MRP), member 5 [K05668]
122784003: ATP-binding cassette, subfamily C (CFTR/MRP), member 4 [K05673]
abcc4 (122785535): ATP-binding cassette, subfamily C (CFTR/MRP), member 4 [K05673]
122767198: broad substrate specificity ATP-binding cassette transporter ABCG2-like [K05681]
abcg2d (122770622): broad substrate specificity ATP-binding cassette transporter ABCG2d [K05681]
abcg2b (122770645): broad substrate specificity ATP-binding cassette transporter ABCG2b [K05681]
122770970: broad substrate specificity ATP-binding cassette transporter ABCG2-like [K05681]
slc22a6l (122779758): MFS transporter, OCT family, solute carrier family 22 (organic anion transporter), member 6 [K08203]
folr (122773175): folate receptor [K13649]
rtbdn (122785687): retbindin [K13649]
slco2b1 (122779372): solute carrier organic anion transporter family, member 2B [K14352]
slc19a1 (122762244): solute carrier family 19 (folate transporter), member 1 [K14609]
slc46a1 (122773391): MFS transporter, PCFT/HCP family, solute carrier family 46 (folate transporter), member 1 [K14613]
mthfr (122777158): methylenetetrahydrofolate reductase (NADPH) [K25004; EC 1.5.1.53]
